Organism: Triticum aestivum
Source: MapMan bin assignment (PLAZA 5.0)

Genes assigned to this bin (3):
- LOC123063542 (E3 ubiquitin-protein ligase APD2-like)
- LOC123096364 (E3 ubiquitin-protein ligase APD2-like)
- LOC123173140 (E3 ubiquitin-protein ligase APD2-like)

MapMan bin: Cell cycle organisation > germline development > male germ cell division > E3 ubiquitin protein ligase (APD)
Identifier: 13.7.1.4
Parent bin: Cell cycle organisation > germline development > male germ cell division
